A KEGG organism pathway
Organism: Paracoccus qomolangmaensis (Prokaryotes > Bacteria > Alphaproteobacteria > Paracoccus)
Projected from a reference pathway through KEGG orthologs, so not all of it need apply to this organism.
Only part of this genome's gene assignments is listed here.

Reaction sequence 1
1. L-Proline => (S)-1-Pyrroline-5-carboxylate. L-Proline + Quinone <=> (S)-1-Pyrroline-5-carboxylate + Hydroquinone (R01253, EC 1.5.5.2). Catalysed by RHH-type transcriptional regulator, proline utilization regulon repressor / proline dehydrogenase / delta 1-pyrroline-5-carboxylate dehydrogenase: putA (PXD02_05170).
2. (S)-1-Pyrroline-5-carboxylate <=> L-Glutamate 5-semialdehyde. L-Glutamate 5-semialdehyde <=> (S)-1-Pyrroline-5-carboxylate + H2O (R03314). Non-enzymatic.
3. L-Glutamate 5-semialdehyde => L-Glutamate. L-Glutamate 5-semialdehyde + NADP+ + H2O <=> L-Glutamate + NADPH + H+ (R13148, EC 1.2.1.88). Catalysed by RHH-type transcriptional regulator, proline utilization regulon repressor / proline dehydrogenase / delta 1-pyrroline-5-carboxylate dehydrogenase: putA.

Further reactions
- Carboxyspermidine => Spermidine. Carboxyspermidine <=> Spermidine + CO2 (R09081, EC 4.1.1.96). Catalysed by carboxynorspermidine decarboxylase: nspC (PXD02_14245).
- L-Glutamate 5-semialdehyde => L-Glutamate. L-Glutamate 5-semialdehyde + NAD+ + H2O <=> L-Glutamate + NADH + H+ (R00245, EC 1.2.1.88). Catalysed by RHH-type transcriptional regulator, proline utilization regulon repressor / proline dehydrogenase / delta 1-pyrroline-5-carboxylate dehydrogenase: putA.
- (S)-1-Pyrroline-5-carboxylate => L-Glutamate. (S)-1-Pyrroline-5-carboxylate + NAD+ + 2 H2O <=> L-Glutamate + NADH + H+ (R00707, EC 1.2.1.88). Catalysed by RHH-type transcriptional regulator, proline utilization regulon repressor / proline dehydrogenase / delta 1-pyrroline-5-carboxylate dehydrogenase: putA.
- L-4-Hydroxyglutamate semialdehyde => L-erythro-4-Hydroxyglutamate. L-erythro-4-Hydroxyglutamate + NADH + H+ <=> L-4-Hydroxyglutamate semialdehyde + NAD+ + H2O (R05051, EC 1.2.1.88). Catalysed by RHH-type transcriptional regulator, proline utilization regulon repressor / proline dehydrogenase / delta 1-pyrroline-5-carboxylate dehydrogenase: putA.
- L-1-Pyrroline-3-hydroxy-5-carboxylate => L-erythro-4-Hydroxyglutamate. L-1-Pyrroline-3-hydroxy-5-carboxylate + NAD+ + 2 H2O <=> L-erythro-4-Hydroxyglutamate + NADH + H+ (R04444, EC 1.2.1.88). Catalysed by RHH-type transcriptional regulator, proline utilization regulon repressor / proline dehydrogenase / delta 1-pyrroline-5-carboxylate dehydrogenase: putA.
- L-1-Pyrroline-3-hydroxy-5-carboxylate => L-erythro-4-Hydroxyglutamate. L-1-Pyrroline-3-hydroxy-5-carboxylate + NADP+ + 2 H2O <=> L-erythro-4-Hydroxyglutamate + NADPH + H+ (R04445, EC 1.2.1.88). Catalysed by RHH-type transcriptional regulator, proline utilization regulon repressor / proline dehydrogenase / delta 1-pyrroline-5-carboxylate dehydrogenase: putA.
- Carboxynorspermidine => Norspermidine. Carboxynorspermidine <=> Norspermidine + CO2 (R09082, EC 4.1.1.96). Catalysed by carboxynorspermidine decarboxylase: nspC.

This pathway is Arginine and proline metabolism - Paracoccus qomolangmaensis.
KEGG pathway pqo00330
Class: Metabolism > Amino acid metabolism

Modules complete in this genome
- Proline degradation, proline => glutamate (M00970)
